Ubiquinone and other terpenoid-quinone biosynthesis in unclassified Clostridiales Family XIII. Incertae Sedis (metagenomic species pangenome msp_0737)
Subsystem of Gut microbiome atlas model msp_0737, a genome-scale metabolic model of unclassified Clostridiales Family XIII. Incertae Sedis (metagenomic species pangenome msp_0737). It holds 6 reactions.
The model file names no subsystems; reactions are grouped by the subsystem or pathway that their identifiers have in BiGG, VMH, KEGG or MetaCyc, so a group may be only a fragment of its pathway.

reaction | equation | compartment | EC | gene rule | PMID
rxn00527: L-Tyrosine:2-oxoglutarate aminotransferase | 2-Oxoglutarate + L-Tyrosine ⇌ L-Glutamate + p-hydroxyphenylpyruvate | cytosol | 2.6.1.1, 2.6.1.1, 2.6.1.9, 2.6.1.5, 2.6.1.57, 2.6.1.9 | - | -
rxn01827: 4-Hydroxyphenylpyruvate:oxygen oxidoreductase | O2 + p-hydroxyphenylpyruvate → CO2 + Homogentisate | cytosol | 1.13.11.27 | - | -
rxn01182: 4-Coumarate:CoA ligase (AMP-forming) | ATP + CoA + H+ + 4-Coumarate → PPi + AMP + 4-Coumaroyl-CoA | cytosol | 6.2.1.12 | - | -
rxn03395: 2-octaprenyl-6-hydroxyphenol methylase | S-Adenosyl-L-methionine + 2-Octaprenyl-6-hydroxyphenol → S-Adenosyl-homocysteine + H+ + 2-Octaprenyl-6-methoxyphenol | cytosol | 2.1.1.64 | - | -
rxn11946: 3-demethylubiquinone-9 3-o-methyltransferase | S-Adenosyl-L-methionine + 2-Octaprenyl-3-methyl-5-hydroxy-6-methoxy-1,4-benzoquinone ⇌ S-Adenosyl-homocysteine + Ubiquinone-8 | cytosol | 2.1.1.64 | - | -
rxn14029: S-adenosyl-L-methionine:3-polyprenylcatechol 1-O-methyltransferase | S-Adenosyl-L-methionine + 3-Polyprenylcatechol ⇌ S-Adenosyl-homocysteine + 2-Polyprenyl-6-methoxyphenol | cytosol | 2.1.1.- | - | -